# D-Amino acid metabolism - Staphylococcus edaphicus
KEGG pathway seda00470
Organism: Staphylococcus edaphicus (Prokaryotes > Bacteria > Bacilli > Staphylococcus)
The steps and any description are KEGG's general ones. This genome's genes are matched to them by orthology.
Class: Metabolism > Metabolism of other amino acids

## Staphylopine biosynthesis, L-histidine => staphylopine (module M00949, complete in this genome)
1. L-Histidine <=> D-Histidine (R12313, EC 5.1.1.24). Catalysed by histidine racemase: cntK (MNY58_00455).
2. D-Histidine => (2S)-2-Amino-4-{[(1R)-1-carboxy-2-(1H-imidazol-4-yl)ethyl]amino}butanoate. S-Adenosyl-L-methionine + D-Histidine <=> (2S)-2-Amino-4-{[(1R)-1-carboxy-2-(1H-imidazol-4-yl)ethyl]amino}butanoate + 5'-Methylthioadenosine (R12341, EC 2.5.1.152). Catalysed by histidine 2-aminobutanoyltransferase: cntL (MNY58_00460).
3. (2S)-2-Amino-4-{[(1R)-1-carboxy-2-(1H-imidazol-4-yl)ethyl]amino}butanoate => Staphylopine. Staphylopine + NADP+ + H2O <=> (2S)-2-Amino-4-{[(1R)-1-carboxy-2-(1H-imidazol-4-yl)ethyl]amino}butanoate + Pyruvate + NADPH + H+ (R12237, EC 1.5.1.52). Catalysed by staphylopine/pseudopaline/yersinopine dehydrogenase: MNY58_00465.

## Further reactions
* D-Ornithine <=> 5-Amino-2-oxopentanoic acid. D-Ornithine + 2-Oxo acid <=> 5-Amino-2-oxopentanoic acid + D-Amino acid (R02459, EC 2.6.1.21). Catalysed by D-alanine transaminase: dat (MNY58_05835).
* D-Arginine <=> 5-Guanidino-2-oxopentanoate. D-Arginine + 2-Oxo acid <=> 5-Guanidino-2-oxopentanoate + D-Amino acid (R02924, EC 2.6.1.21). Catalysed by D-alanine transaminase: dat.
* L-Alanine <=> D-Alanine (R00401, EC 5.1.1.1). Catalysed by alanine racemase: alr (MNY58_04310), alr (MNY58_07560).
* D-Alanine <=> Pyruvate. D-Alanine + 2-Oxoglutarate <=> Pyruvate + D-Glutamate (R01148, EC 2.6.1.21). Catalysed by D-alanine transaminase: dat.
* D-Alanine => D-Alanyl-D-alanine. ATP + 2 D-Alanine <=> ADP + Orthophosphate + D-Alanyl-D-alanine (R01150, EC 6.3.2.4). Catalysed by D-alanine-D-alanine ligase: MNY58_04275.
* D-Alanine <=> Pyruvate. D-Amino acid + Pyruvate <=> 2-Oxo acid + D-Alanine (R01344, EC 2.6.1.21). Catalysed by D-alanine transaminase: dat.
* D-Alanine => O-D-Alanyl-poly(ribitol phosphate). ATP + D-Alanine + Poly(ribitol phosphate) <=> AMP + Diphosphate + O-D-Alanyl-poly(ribitol phosphate) (R02718, EC 6.1.1.13). Catalysed by D-alanine--poly(phosphoribitol) ligase subunit 1: dltA (MNY58_09850); D-alanine--poly(phosphoribitol) ligase subunit 2: dltC (MNY58_09840).
* D-Glutamine => D-Glutamate. D-Glutamine + H2O <=> D-Glutamate + Ammonia (R01579, EC 3.5.1.2). Catalysed by phosphoribosylformylglycinamidine synthase subunit PurQ / glutaminase: purQ (MNY58_09245).
* D-Glutamate => UDP-N-acetylmuramoyl-L-alanyl-D-glutamate. ATP + UDP-N-acetylmuramoyl-L-alanine + D-Glutamate <=> ADP + Orthophosphate + UDP-N-acetylmuramoyl-L-alanyl-D-glutamate (R02783, EC 6.3.2.9). Catalysed by UDP-N-acetylmuramoylalanine--D-glutamate ligase: murD (MNY58_08710).
* L-Glutamate <=> D-Glutamate (R00260, EC 5.1.1.3). Catalysed by glutamate racemase: racE (MNY58_08870).
* D-Serine <=> Pyruvate. D-Serine <=> Pyruvate + Ammonia (R00221, EC 4.3.1.18). Catalysed by D-serine dehydratase: MNY58_02340.
* L-Ornithine <=> D-Ornithine (R00672, EC 5.1.1.12). Catalysed by ornithine racemase: MNY58_03765.
* D-Phenylalanine <=> Phenylpyruvate. D-Phenylalanine + 2-Oxoglutarate <=> Phenylpyruvate + D-Glutamate (R01582, EC 2.6.1.21). Catalysed by D-alanine transaminase: dat.
* D-Cysteine => Pyruvate. D-Cysteine + H2O <=> Hydrogen sulfide + Ammonia + Pyruvate (R01874, EC 4.4.1.15). Catalysed by D-cysteine desulfhydrase: MNY58_01880.
* meso-2,6-Diaminoheptanedioate => L-Lysine. meso-2,6-Diaminoheptanedioate <=> L-Lysine + CO2 (R00451, EC 4.1.1.20). Catalysed by diaminopimelate decarboxylase: lysA (MNY58_07555).
* D-Lysine => 6-Amino-2-oxohexanoate. D-Lysine + 2-Oxo acid <=> 6-Amino-2-oxohexanoate + D-Amino acid (R02851, EC 2.6.1.21). Catalysed by D-alanine transaminase: dat.
* Pseudopaline + NADP+ + H2O <=> N-[(3S)-3-Amino-3-carboxypropyl]-L-histidine + 2-Oxoglutarate + NADPH + H+ (R13703). Catalysed by staphylopine/pseudopaline/yersinopine dehydrogenase: MNY58_00465.

## Modules complete in this genome
* Staphylopine biosynthesis, L-histidine => staphylopine (M00949)
